Cell cycle organisation > germline development > embryogenesis
Zostera marina, MapMan bin assignment (PLAZA 5.0)

Identifier: 13.7.4
Parent bin: Cell cycle organisation > germline development
Child terms with annotated genes: Cell cycle organisation > germline development > embryogenesis > regulatory factor (GEX1) (1); Cell cycle organisation > germline development > embryogenesis > regulatory factor (GEX3) (1); Cell cycle organisation > germline development > embryogenesis > regulatory factor (GCD1) (1); Cell cycle organisation > germline development > embryogenesis > E3 ubiquitin protein ligase (RHF) (1)

Cell cycle organisation > germline development > embryogenesis > regulatory factor (GEX1) (1):
Zosma03g36310

Cell cycle organisation > germline development > embryogenesis > regulatory factor (GEX3) (1):
Zosma06g18100

Cell cycle organisation > germline development > embryogenesis > regulatory factor (GCD1) (1):
- Zosma03g23920

Cell cycle organisation > germline development > embryogenesis > E3 ubiquitin protein ligase (RHF) (1):
Zosma06g30590
